Dimethylallyl diphosphate biosynthesis in Aminipila butyrica

Class: Isoprenoid biosynthesis. Proteins placed by automatic annotation (unreviewed entries).

Sub-pathway: dimethylallyl diphosphate from (2E)-4-hydroxy-3-methylbutenyl diphosphate
Step 1 of 1: 4-hydroxy-3-methylbut-2-enyl diphosphate reductase (EC 1.17.7.4). Genes: ispH (Ami103574_08080, A0A858BV58)
  dimethylallyl diphosphate + 2 oxidized [2Fe-2S]-[ferredoxin] + H2O = (2E)-4-hydroxy-3-methylbut-2-enyl diphosphate + 2 reduced [2Fe-2S]-[ferredoxin] + 2 H(+) [RHEA:24825]
  isopentenyl diphosphate + 2 oxidized [2Fe-2S]-[ferredoxin] + H2O = (2E)-4-hydroxy-3-methylbut-2-enyl diphosphate + 2 reduced [2Fe-2S]-[ferredoxin] + 2 H(+) [RHEA:24488]

Not placed at a step:
Other members. Genes: idi (Ami103574_00840, A0A858BQ07)
